MapMan bin: Coenzyme metabolism > thiamine pyrophosphate biosynthesis > hydroxymethylpyrimidine diphosphate biosynthesis > hydroxymethylpyrimidine phosphate synthase (ThiC)
Species: Actinidia chinensis
Database: MapMan bin assignment (PLAZA 5.0)
Identifier: 7.2.1.1
Parent bin: Coenzyme metabolism > thiamine pyrophosphate biosynthesis > hydroxymethylpyrimidine diphosphate biosynthesis

Genes assigned to this bin (1):
- Actinidia38827
